# Motor proteins - Lingula anatina
KEGG pathway lak04814
Organism: Lingula anatina (Eukaryotes > Animals > other Protostomes > Brachiopoda)
Genes are placed on KEGG's reference pathway by orthology. The organism may not use every step.
Class: Cellular Processes > Cell motility

Genes
  106173688: cytoplasmic dynein 2 heavy chain 1 [K10414]
  LOC106152239 (106152239): cytoplasmic dynein 1 intermediate chain 2 isoform X1 [K10415]
  106165906: cytoplasmic dynein 1 intermediate chain 2-like [K10415]
  106180393: cytoplasmic dynein 1 light intermediate chain 2 isoform X1 [K10416]
  106163308: cytoplasmic dynein 2 light intermediate chain 1 [K10417]
  106162391: dynein light chain 2, cytoplasmic [K10418]
  106151502: dynein light chain roadblock-type 2-like [K10419]
  LOC106163449 (106163449): dynein light chain roadblock-type 2 [K10419]
  106166383: dynein light chain Tctex-type 1-like [K10420]
  LOC106166384 (106166384): dynein light chain Tctex-type 1-like [K10420]
  LOC106171920 (106171920): tctex1 domain-containing protein 1-B [K25421]
  106153610: dynein heavy chain 7, axonemal-like [K10408]
  LOC106154273 (106154273): dynein heavy chain 6, axonemal [K10408]
  106154274: dynein heavy chain 6, axonemal-like [K10408]
  LOC106155078 (106155078): dynein heavy chain 1, axonemal [K10408]
  LOC106156472 (106156472): dynein heavy chain 12, axonemal [K10408]
  LOC106156586 (106156586): dynein heavy chain 10, axonemal-like [K10408]
  106157149: dynein heavy chain 5, axonemal [K10408]
  106159711: dynein heavy chain 14, axonemal-like [K10408]
  106161894: dynein heavy chain 12, axonemal [K10408]
  106162047: dynein heavy chain 1, axonemal-like [K10408]
  LOC106163313 (106163313): dynein beta chain, ciliary isoform X1 [K10408]
  LOC106169088 (106169088): dynein heavy chain 5, axonemal [K10408]
  LOC106172395 (106172395): dynein heavy chain 6, axonemal [K10408]
  LOC106174593 (106174593): dynein heavy chain 3, axonemal [K10408]
  106175301: dynein heavy chain 2, axonemal [K10408]
  LOC106177909 (106177909): dynein heavy chain 5, axonemal-like [K10408]
  LOC106178862 (106178862): dynein heavy chain 8, axonemal [K10408]
  106179702: dynein heavy chain 6, axonemal-like [K10408]
  LOC106181527 (106181527): LOW QUALITY PROTEIN: dynein heavy chain 3, axonemal-like [K10408]
  LOC106182025 (106182025): dynein heavy chain 7, axonemal isoform X1 [K10408]
  112041381: dynein heavy chain 6, axonemal-like [K10408]
  112041633: dynein heavy chain 10, axonemal-like [K10408]
  106169100: dynein intermediate chain 2, ciliary isoform X1 [K10409]
  106177749: dynein intermediate chain 3, ciliary [K11143]
  LOC106172016 (106172016): WD repeat-containing protein 63 [K24722]
  LOC106176135 (106176135): WD repeat-containing protein 78-like [K24723]
  106179321: 33 kDa inner dynein arm light chain, axonemal [K10410]
  LOC106158854 (106158854): dynein light chain 1, axonemal [K10411]
  106154108: dynein light chain 4, axonemal-like [K10412]
  106175375: dynactin subunit 1 isoform X1 [K04648]
  106150726: dynactin subunit 2 [K10424]
  106179889: dynactin subunit 3 [K10425]
  106176827: dynactin subunit 4 isoform X1 [K10426]
  106181960: dynactin subunit 5 [K10427]
  106155383: dynactin subunit 6 [K10428]
  106159136: beta-centractin [K16575]
  106160858: actin-related protein 10-like [K16576]
  106169634: actin-related protein 10 [K16576]
  106175220: F-actin-capping protein subunit alpha-2-like [K10364]
  106155560: F-actin-capping protein subunit beta-like [K10365]
  106155562: F-actin-capping protein subunit beta isoform X1 [K10365]
  106174336: bicaudal D-related protein homolog isoform X1 [K16756]
  106177082: protein Hook homolog 3 isoform X1 [K16536]
  106154991: uncharacterized protein LOC106154991 [K07374]
  106166099: tubulin alpha-1D chain-like [K07374]
  106168039: tubulin alpha chain, testis-specific-like isoform X1 [K07374]
  106168041: tubulin alpha-1A chain-like [K07374]
  106168048: tubulin alpha-1 chain-like [K07374]
  106168049: tubulin alpha-1A chain-like isoform X2 [K07374]
  106168052: tubulin alpha-1A chain [K07374]
  106168059: tubulin alpha-1A chain-like [K07374]
  106178253: tubulin alpha-8 chain-like isoform X1 [K07374]
  106178269: tubulin alpha-8 chain isoform X1 [K07374]
  106179476: tubulin alpha-2/alpha-4 chain [K07374]
  112041478: tubulin alpha-1A chain-like [K07374]
  LOC106167968 (106167968): tubulin beta-4B chain [K07375]
  LOC106172802 (106172802): tubulin beta chain-like isoform X1 [K07375]
  LOC106172823 (106172823): tubulin beta chain [K07375]
  LOC106172834 (106172834): tubulin beta chain [K07375]
  LOC106172845 (106172845): tubulin beta chain [K07375]
  LOC106172852 (106172852): tubulin beta chain-like [K07375]
  106174433: tubulin beta chain-like isoform X1 [K07375]
  LOC106178169 (106178169): tubulin beta chain isoform X1 [K07375]
  LOC106178170 (106178170): tubulin beta-4B chain [K07375]
  106178206: tubulin beta-4B chain [K07375]
  106165750: tubulin gamma-1 chain-like [K10389]
  LOC106171806 (106171806): tubulin gamma-1 chain [K10389]
  106161585: tubulin delta chain isoform X1 [K10390]
  106164205: tubulin delta chain-like [K10390]
  106173275: tubulin delta chain [K10390]
  106174192: tubulin epsilon chain-like isoform X1 [K10391]
  106175992: tubulin epsilon chain-like [K10391]
  106167552: kinesin heavy chain isoform X1 [K10396; EC 5.6.1.3]
  LOC106155028 (106155028): kinesin light chain-like [K10407]
  106155569: kinesin light chain-like [K10407]
  LOC106164206 (106164206): kinesin light chain isoform X1 [K10407]
  LOC106154708 (106154708): kinesin-like protein KIF3A isoform X1 [K10394]
  106151561: kinesin-II 95 kDa subunit [K20196]
  112041747: kinesin-associated protein 3-like [K25388]
  106163847: kinesin-like protein KIF17 [K20198]
  LOC106162045 (106162045): kinesin-like protein unc-104 [K10392]
  LOC106157133 (106157133): kinesin-like protein KIF13A [K17914]
  LOC106174479 (106174479): kinesin-like protein KIF14 isoform X1 [K17915]
  106155995: kinesin-like protein KIF16B [K17916]
  106161335: kinesin-like protein KIF16B [K17916]
  106170824: kinesin-like protein KIF16B [K17916]
  LOC106165844 (106165844): chromosome-associated kinesin KIF4-like [K10395]
  106180326: chromosome-associated kinesin KIF4A [K10395]
  LOC106163226 (106163226): kinesin-like protein KIF21A isoform X1 [K24185]
  LOC106173865 (106173865): kinesin-like protein KIF27 isoform X1 [K24186]
  106165702: kinesin-like protein KIF11-B [K10398]
  106164191: kinesin-like protein KIN-7L [K11498]
  LOC106161459 (106161459): kinesin-like protein KIF18A isoform X1 [K10401]
  106152017: kinesin-like protein KIF19 isoform X1 [K26157]
  LOC106177765 (106177765): kinesin-like protein KIF19 isoform X1 [K26157]
  106157990: kinesin-related protein 3 isoform X1 [K10397]
  106159511: kinesin-like protein KIF6 [K10397]
  106160457: kinesin-like protein KIF6 [K10397]
  106166855: kinesin-like protein KIF9 [K10397]
  106181246: kinesin-like protein KIF6 isoform X1 [K10397]
  LOC106158415 (106158415): kinesin-like protein KIF22-A [K10403]
  106158841: kinesin-like protein KIF26B [K10404]
  106154259: kinesin-like protein KIF15-B isoform X1 [K10400]
  LOC106157833 (106157833): kinesin-like protein KIF15 [K10400]
  106168826: uncharacterized protein LOC106168826 [K10393]
  106168828: kinesin-like protein KIF24 [K10393]
  106172707: kinesin-like protein KIF2A isoform X2 [K10393]
  106172711: kinesin-like protein KIF2A [K10393]
  106160795: carboxy-terminal kinesin 2 [K10405; EC 5.6.1.4]
  LOC106150358 (106150358): kinesin-like protein KIFC3 [K10406]
  LOC106163696 (106163696): kinesin-like protein KIFC3 [K10406]
  106179871: kinesin-like protein KIFC3 [K10406]
  LOC106175918 (106175918): kinesin-like protein KIF25 [K18627]
  106150947: unconventional myosin-Ie [K10356]
  106157268: unconventional myosin-Ia-like [K10356]
  106157450: unconventional myosin-Ib-like [K10356]
  106167411: unconventional myosin-Id [K10356]
  106178051: unconventional myosin-Ic [K10356]
  112041842: unconventional myosin-Ie-like [K10356]
  LOC106174232 (106174232): myosin-IIIb isoform X1 [K08834; EC 2.7.11.1]
  LOC106179118 (106179118): myosin-IIIb isoform X1 [K08834; EC 2.7.11.1]
  106153177: unconventional myosin-Va-like [K10357]
  106174567: unconventional myosin-Va-like [K10357]
  LOC106175921 (106175921): unconventional myosin-VI [K10358]
  106152254: myosin-VIIa-like [K10359]
  LOC106174726 (106174726): myosin-VIIa [K10359]
  106179095: LOW QUALITY PROTEIN: unconventional myosin-IXa-like [K10360]
  LOC106170228 (106170228): unconventional myosin-XVI [K17481]
  LOC106155907 (106155907): unconventional myosin-XVIIIa [K10362]
  106176514: unconventional myosin-XVIIIa-like [K10362]
  106168235: myosin heavy chain, striated muscle isoform X1 [K17751]
  106166327: myosin-10-like [K10352]
  106151299: myosin-2 essential light chain-like [K12751]
  LOC106161253 (106161253): myosin-2 essential light chain [K12751]
  LOC106153877 (106153877): myosin regulatory light chain 12B-like [K12757]
  LOC106160770 (106160770): myosin regulatory light chain, smooth muscle isoform X1 [K12757]
  106155868: actin, adductor muscle [K05692]
  106159426: actin, adductor muscle [K05692]
  106161464: actin, cytoplasmic 2 [K05692]
  106164072: actin, adductor muscle-like [K05692]
  106167998: actin, cytoplasmic isoform X1 [K05692]
  106171767: actin-1 [K05692]
  106173866: actin, cytoplasmic 2 [K05692]
  106172483: troponin T isoform X1 [K12046]
  106170578: tropomyosin-2 isoform X1 [K10373]
  112042720: tropomyosin-2-like [K10373]
